XMP biosynthesis via de novo pathway in Leptospirillum ferrodiazotrophum

Class: Purine metabolism. Proteins placed by automatic annotation (unreviewed entries).

Sub-pathway: XMP from IMP
Step 1 of 1: IMP dehydrogenase (EC 1.1.1.205). Genes: guaB (UBAL3_94170062, C6HYA6)
  IMP + NAD(+) + H2O = XMP + NADH + H(+) [RHEA:11708]
